Pathway: Cytosolic DNA-sensing pathway - Colius striatus (speckled mousebird)
KEGG pathway csti04623
Organism: Colius striatus (speckled mousebird) (Eukaryotes > Animals > Birds > other Telluraves)
The steps and any description are KEGG's general ones. This genome's genes are matched to them by orthology.
Class: Organismal Systems > Immune system

[Interactions and regulation (reference wiring, genes placed by orthology)]
DNASE2B indirectly inhibits DNA.
DNA activates CGAS and DDX41.
DDX41 activates STING1.
CGAS induces expression of Cyclic GMP-AMP.
Cyclic GMP-AMP activates STING1 by binding.
SAMHD1 indirectly inhibits DNA.
MAVS indirectly activates NFKB1.
MAVS binds STING1.
NFKB1 induces expression of IL6.
The complex of ZDHHC1 + STING1 activates TBK1 and IKBKE.
IKBKE binds IRF7.
IRF7 induces expression of 104555774 [IFNA].
TBK1 binds IRF7.
RIPK1 activates CHUK/IKBKB by phosphorylation.
CHUK/IKBKB phosphorylates NFKBIA.
NFKBIA dissociates from NFKB1.
NFKB1 induces expression of 104556710 [CCL4] and CCL5.
104549333 [CASP8]/104555644 [CASP8] activates CASP3/CASP7/104555618 [CASP7].
CASP3/CASP7/104555618 [CASP7] activates GSDME.
104553005 [CASP1] activates 104554219 [IL1B] and IL18.

[Genes]
POLR3A (104556700): DNA-directed RNA polymerase III subunit RPC1 [K03018; EC 2.7.7.6]
POLR3B (104552878): DNA-directed RNA polymerase III subunit RPC2 [K03021; EC 2.7.7.6]
POLR3D (104558026): DNA-directed RNA polymerase III subunit RPC4 [K03026]
POLR3E (104550432): DNA-directed RNA polymerase III subunit RPC5 isoform X1 [K14721]
POLR1C (104557829): DNA-directed RNA polymerases I and III subunit RPAC1 [K03027]
POLR1D (104558426): DNA-directed RNA polymerases I and III subunit RPAC2-like [K03020]
POLR3H (104551632): DNA-directed RNA polymerase III subunit RPC8 isoform X1 [K03022]
POLR3G (104549742): DNA-directed RNA polymerase III subunit RPC7 [K03024]
POLR3F (104551039): DNA-directed RNA polymerase III subunit RPC6 [K03025]
POLR2E (104549401): DNA-directed RNA polymerases I, II, and III subunit RPABC1 [K03013]
POLR2F (104554309): DNA-directed RNA polymerases I, II, and III subunit RPABC2 [K03014]
POLR2H (104560100): DNA-directed RNA polymerases I, II, and III subunit RPABC3 [K03016]
POLR2K (104563385): DNA-directed RNA polymerases I, II, and III subunit RPABC4 [K03009]
MAVS (104556834): uncharacterized protein LOC104556834 [K12648]
NFKB1 (104560774): nuclear factor NF-kappa-B p105 subunit [K02580]
IL6 (104552073): interleukin-6 [K05405]
G3BP1 (104557069): ras GTPase-activating protein-binding protein 1 isoform X1 [K17265; EC 5.6.2.5, 5.6.2.3]
CGAS (104549935): cyclic GMP-AMP synthase [K17834; EC 2.7.7.86]
STING1 (104549682): stimulator of interferon genes protein [K12654]
ZDHHC1 (104562200): probable palmitoyltransferase ZDHHC1 [K20027; EC 2.3.1.225]
DDX41 (104562806): LOW QUALITY PROTEIN: probable ATP-dependent RNA helicase DDX41 [K13116; EC 5.6.2.7]
TBK1 (104550346): serine/threonine-protein kinase TBK1 [K05410; EC 2.7.11.10]
IKBKE (104549751): inhibitor of nuclear factor kappa-B kinase subunit epsilon [K07211; EC 2.7.11.10]
IRF7 (104556829): interferon regulatory factor 7 [K09447]
104555774: interferon epsilon-like [K05414]
RIPK1 (104550589): receptor-interacting serine/threonine-protein kinase 1 [K02861; EC 2.7.11.1]
CHUK (104549225): inhibitor of nuclear factor kappa-B kinase subunit alpha [K04467; EC 2.7.11.10]
IKBKB (104549271): inhibitor of nuclear factor kappa-B kinase subunit beta [K07209; EC 2.7.11.10]
NFKBIA (104556319): NF-kappa-B inhibitor alpha [K04734]
104556710: C-C motif chemokine 4 homolog isoform X1 [K12964]
CCL5 (104553512): C-C motif chemokine 5 [K12499]
FADD (104560754): FAS-associated death domain protein [K02373]
104549333: caspase-8-like [K04398; EC 3.4.22.61]
104555644: caspase-8-like [K04398; EC 3.4.22.61]
104553005: caspase-1-like [K01370; EC 3.4.22.36]
MLKL (104561958): mixed lineage kinase domain-like protein [K08849; EC 2.7.11.1]
CASP3 (104549480): caspase-3-like [K02187; EC 3.4.22.56]
104555618: caspase-3-like [K04397; EC 3.4.22.60]
CASP7 (104556151): caspase-7 [K04397; EC 3.4.22.60]
GSDME (104556765): non-syndromic hearing impairment protein 5 [K22146]
104554219: interleukin-1 beta-like [K04519]
IL18 (104553432): interleukin-18 isoform X1 [K05482]
SAMHD1 (104549496): deoxynucleoside triphosphate triphosphohydrolase SAMHD1 [K22544; EC 3.1.5.-]
DNASE2B (104553164): deoxyribonuclease-2-beta [K01158; EC 3.1.22.1]
